Organism: Rattus norvegicus (translated from human by orthology)
Evidence: text mining, prediction, high-throughput screens or automatic expansion of pathway diagrams; not curated as such by hand

Text-mined or predicted regulation:
Irf3 induces transcription of [this gene product] [ExTRI, GEREDB; PMID 11991981, 12829834, 18272581]
A6K6J6 induces transcription of [this gene product] [ExTRI; PMID 24086395]
Transcription factors without a cited paper, each regulates transcription of [this gene product]: A0A0G2JXN7, Batf, Bcl11a, Ebf1, Egr1, Ep300, Mef2a, Mef2c, Nfkb1, Pax5, Sp1, Spi1, Yy1 [ENCODE-distal]; Ets1 [PAZAR, DoRothEA confidence D]; F7EYG9 [ENCODE-proximal, HOCOMOCO, ReMap, DoRothEA confidence C]; Hhex [ReMap, DoRothEA confidence D]

Target: Ifit1
Identifier: F1LPS6